UMP biosynthesis via salvage pathway in Pontibacillus yanchengensis Y32

Class: Pyrimidine metabolism. Proteins placed by automatic annotation (unreviewed entries).

Sub-pathway: UMP from uracil
Step 1 of 1: uracil phosphoribosyltransferase (EC 2.4.2.9). Genes: upp (N782_06215, A0A0A2T8X1)
  UMP + diphosphate = 5-phospho-alpha-D-ribose 1-diphosphate + uracil [RHEA:13017]

Sub-pathway: UMP from uridine
Step 1 of 1: uridine/cytidine kinase (EC 2.7.1.48). Genes: udk (N782_03465, A0A0A2TNL1)
  cytidine + ATP = CMP + ADP + H(+) [RHEA:24674]
  uridine + ATP = UMP + ADP + H(+) [RHEA:16825]
